Organism: Rhizobacter koreensis. Proteins placed by automatic annotation (unreviewed entries).

Sub-pathway: (S)-malate from isocitrate
Step 2 of 2: malate synthase (EC 2.3.3.9). Genes: HQN59_02095 (A0A7Y6NK30)
  glyoxylate + acetyl-CoA + H2O = (S)-malate + CoA + H(+) [RHEA:18181]

Pathway: glyoxylate cycle (carbohydrate metabolism) in Rhizobacter koreensis.
